# Multi-process regulation > phosphatidylinositol and inositol phosphate system > biosynthesis > phosphatidylinositol kinase activities > phosphatidylinositol 3,5-bisphosphate biosynthesis scaffold protein (VAC14)

Organism: Lactuca sativa
Source: MapMan bin assignment (PLAZA 5.0)

Genes assigned to this bin (3):
- Lsat_1_v5_gn_3_53381
- Lsat_1_v5_gn_8_46261
- Lsat_1_v5_gn_4_12500

Identifier: 27.5.1.4.5
Parent bin: Multi-process regulation > phosphatidylinositol and inositol phosphate system > biosynthesis > phosphatidylinositol kinase activities
